# Coenzyme metabolism > phylloquinone biosynthesis > 1,4-dihydroxy-2-naphtoate-phytyltransferase (MenA/ABC4)

Organism: Dioscorea dumetorum
Source: MapMan bin assignment (PLAZA 5.0)

Genes assigned to this bin (2):
- DDU440G0111
- DDU400G0002

Identifier: 7.14.7
Parent bin: Coenzyme metabolism > phylloquinone biosynthesis
